# Vesicle trafficking > post-Golgi trafficking > clathrin coated vesicle (CCV) machinery > CCV accessory factor activities > clathrin assembly protein (AP180)

Organism: Utricularia gibba
Source: MapMan bin assignment (PLAZA 5.0)

Genes assigned to this bin (1):
- unitig_85.g27310

Identifier: 22.3.1.8.1
Parent bin: Vesicle trafficking > post-Golgi trafficking > clathrin coated vesicle (CCV) machinery > CCV accessory factor activities
